Protein modification > acetylation > N-terminal acetylase (NAA60)
Lupinus albus, MapMan bin assignment (PLAZA 5.0)

Identifier: 18.2.7
Parent bin: Protein modification > acetylation

Genes assigned to this bin (2):
- Lalb_Chr01g0000881
- Lalb_Chr19g0140001
